Phospholipid metabolism in Levilactobacillus parabrevis ATCC 53295

Class: Lipid metabolism. Proteins placed by automatic annotation (unreviewed entries).

Member: acyl phosphate:glycerol-3-phosphate acyltransferase (EC 2.3.1.275). Genes: plsY (FD07_GL001992, A0A0R1H562)
  an acyl phosphate + sn-glycerol 3-phosphate = a 1-acyl-sn-glycero-3-phosphate + phosphate [RHEA:34075]
Member: phosphate acyltransferase (EC 2.3.1.274). Genes: plsX (FD07_GL000573, A0A0R1GS13)
  a fatty acyl-[ACP] + phosphate = an acyl phosphate + holo-[ACP] [RHEA:42292]
